Organism: Micropruina glycogenica. Proteins placed by automatic annotation (unreviewed entries).

Sub-pathway: N-formimidoyl-L-glutamate from L-histidine
Step 1 of 3: histidine ammonia-lyase (EC 4.3.1.3). Genes: hutH (MPLG2_0311, A0A2N9JB22)
  L-histidine = trans-urocanate + NH4(+) [RHEA:21232]
Step 2 of 3: urocanate hydratase (EC 4.2.1.49). Genes: hutU (MPLG2_0313, A0A2N9JCU6)
  4-imidazolone-5-propanoate = trans-urocanate + H2O [RHEA:13101]
Step 3 of 3: imidazolonepropionase (EC 3.5.2.7). Genes: hutI (MPLG2_0314, A0A2N9JCS5)
  4-imidazolone-5-propanoate + H2O = N-formimidoyl-L-glutamate [RHEA:23660]

Sub-pathway: L-glutamate from N-formimidoyl-L-glutamate (hydrolase route)
Step 1 of 1: formimidoylglutamase (EC 3.5.3.8). Genes: hutG (MPLG2_0315, A0A2N9JB26)
  N-formimidoyl-L-glutamate + H2O = formamide + L-glutamate [RHEA:22492]

Pathway: L-histidine degradation into L-glutamate (amino-acid degradation) in Micropruina glycogenica.
